S-adenosyl-L-methionine biosynthesis in Siminovitchia fortis

Class: Amino-acid biosynthesis. Proteins placed by automatic annotation (unreviewed entries).

Sub-pathway: S-adenosyl-L-methionine from L-methionine
Step 1 of 1: methionine adenosyltransferase (EC 2.5.1.6). Genes: metK (D4N35_015260, A0A443ILI5)
  L-methionine + ATP + H2O = S-adenosyl-L-methionine + phosphate + diphosphate [RHEA:21080]
